Organism: Streptomyces griseofuscus. Proteins placed by automatic annotation (unreviewed entries).

Member: 3-hydroxyacyl-CoA dehydrogenase (EC 1.1.1.35). Genes: CQW44_07835 (A0A3R8RHE2), CQW44_21210 (A0A426S4P6)
  a (3S)-3-hydroxyacyl-CoA + NAD(+) = a 3-oxoacyl-CoA + NADH + H(+) [RHEA:22432]

Pathway: fatty acid beta-oxidation (lipid metabolism) in Streptomyces griseofuscus.
